A KEGG organism pathway
Organism: Francisella sp. MA067296 (Prokaryotes > Bacteria > other Gammaproteobacteria > Francisella)
Projected from a reference pathway through KEGG orthologs, so not all of it need apply to this organism.

## Reaction sequence 1
Step 1: L-Aspartate => 4-Phospho-L-aspartate. ATP + L-Aspartate <=> ADP + 4-Phospho-L-aspartate (R00480, EC 2.7.2.4). Catalysed by bifunctional aspartokinase / homoserine dehydrogenase 1: BBG19_1271.
Step 2: 4-Phospho-L-aspartate => L-Aspartate 4-semialdehyde. L-Aspartate 4-semialdehyde + Orthophosphate + NADP+ <=> 4-Phospho-L-aspartate + NADPH + H+ (R02291, EC 1.2.1.11). Catalysed by aspartate-semialdehyde dehydrogenase: BBG19_1272.
Step 3: L-Aspartate 4-semialdehyde <=> L-Homoserine. L-Homoserine + NAD+ <=> L-Aspartate 4-semialdehyde + NADH + H+ (R01773, EC 1.1.1.3). Catalysed by bifunctional aspartokinase / homoserine dehydrogenase 1: BBG19_1271. Alternatively: L-Homoserine + NADP+ <=> L-Aspartate 4-semialdehyde + NADPH + H+ (R01775, EC 1.1.1.3). Catalysed by bifunctional aspartokinase / homoserine dehydrogenase 1: BBG19_1271.
Step 4: L-Homoserine => O-Phospho-L-homoserine. ATP + L-Homoserine <=> ADP + O-Phospho-L-homoserine (R01771, EC 2.7.1.39). Catalysed by homoserine kinase: BBG19_1270.
Step 5: O-Phospho-L-homoserine => L-Threonine. O-Phospho-L-homoserine + H2O <=> L-Threonine + Orthophosphate (R01466, EC 4.2.3.1). Catalysed by threonine synthase: BBG19_1269.

## Reaction sequence 2
Step 1: 3-Phospho-D-glycerate <=> 3-Phosphonooxypyruvate. 3-Phospho-D-glycerate + NAD+ <=> 3-Phosphonooxypyruvate + NADH + H+ (R01513, EC 1.1.1.95). Catalysed by D-3-phosphoglycerate dehydrogenase / 2-oxoglutarate reductase: BBG19_0566.
Step 2: 3-Phosphonooxypyruvate <=> O-Phospho-L-serine. O-Phospho-L-serine + 2-Oxoglutarate <=> 3-Phosphonooxypyruvate + L-Glutamate (R04173, EC 2.6.1.52). Catalysed by phosphoserine aminotransferase: BBG19_0755.
Step 3: O-Phospho-L-serine => L-Serine. O-Phospho-L-serine + H2O <=> L-Serine + Orthophosphate (R00582, EC 3.1.3.3). Catalysed by phosphoserine phosphatase: BBG19_1149.

## Reaction sequence 3
Step 1: Glycine + Lipoylprotein <=> [Protein]-S8-aminomethyldihydrolipoyllysine + CO2 (R03425, EC 1.4.4.2). Catalysed by glycine cleavage system P protein (glycine dehydrogenase) subunit 1: BBG19_1290; glycine cleavage system P protein (glycine dehydrogenase) subunit 2: BBG19_1289.
Step 2: [Protein]-S8-aminomethyldihydrolipoyllysine + Tetrahydrofolate <=> Dihydrolipoylprotein + 5,10-Methylenetetrahydrofolate + Ammonia (R04125, EC 2.1.2.10). Catalysed by glycine cleavage system T protein (aminomethyltransferase): BBG19_1292.
Step 3: Dihydrolipoylprotein => Lipoylprotein. Dihydrolipoylprotein + NAD+ <=> Lipoylprotein + NADH + H+ (R03815, EC 1.8.1.4). Catalysed by dihydrolipoyl dehydrogenase: BBG19_0291.
Step 4: From the substrate of step 2: Glycine + Tetrahydrofolate => Ammonia + 5,10-Methylenetetrahydrofolate. Glycine + Tetrahydrofolate + NAD+ <=> 5,10-Methylenetetrahydrofolate + Ammonia + CO2 + NADH + H+ (R01221, EC 1.4.1.27). Catalysed by glycine cleavage system P protein (glycine dehydrogenase) subunit 1: BBG19_1290; glycine cleavage system P protein (glycine dehydrogenase) subunit 2: BBG19_1289; dihydrolipoyl dehydrogenase: BBG19_0291; glycine cleavage system T protein (aminomethyltransferase): BBG19_1292; glycine cleavage system H protein: BBG19_0629, BBG19_1291.

## Further reactions
Glycine <=> L-Serine. 5,10-Methylenetetrahydrofolate + Glycine + H2O <=> Tetrahydrofolate + L-Serine (R00945, EC 2.1.2.1). Catalysed by glycine hydroxymethyltransferase: BBG19_0556.
L-Serine => Pyruvate. L-Serine <=> Pyruvate + Ammonia (R00220, EC 4.3.1.17). Catalysed by L-serine dehydratase: BBG19_1141.
Glycine <=> L-2-Amino-3-oxobutanoic acid. Acetyl-CoA + Glycine <=> CoA + L-2-Amino-3-oxobutanoic acid (R00371, EC 2.3.1.29). Catalysed by glycine C-acetyltransferase: BBG19_0537.
L-Threonine => L-2-Amino-3-oxobutanoic acid. L-Threonine + NAD+ <=> L-2-Amino-3-oxobutanoic acid + NADH + H+ (R01465, EC 1.1.1.103). Catalysed by threonine 3-dehydrogenase: BBG19_0536.
L-Serine => Phosphatidylserine. CDP-diacylglycerol + L-Serine <=> CMP + Phosphatidylserine (R01800, EC 2.7.8.8). Catalysed by CDP-diacylglycerol---serine O-phosphatidyltransferase: BBG19_1428.
L-Serine => L-Tryptophan. L-Serine + Indoleglycerol phosphate <=> L-Tryptophan + D-Glyceraldehyde 3-phosphate + H2O (R02722, EC 4.2.1.20). Catalysed by tryptophan synthase alpha chain: BBG19_1680; tryptophan synthase beta chain: BBG19_1679.
2-Phospho-D-glycerate <=> 3-Phospho-D-glycerate (R01518, EC 5.4.2.12). Catalysed by 2,3-bisphosphoglycerate-independent phosphoglycerate mutase: BBG19_1181.

Name of this pathway: Glycine, serine and threonine metabolism - Francisella sp. MA067296
KEGG pathway frm00260
Class: Metabolism > Amino acid metabolism

Serine is derived from 3-phospho-D-glycerate, an intermediate of glycolysis, and glycine is derived from serine. Threonine is an essential amino acid, which animals cannot synthesize. In bacteria and plants, threonine is derived from aspartate.

## Modules complete in this genome
Serine biosynthesis, glycerate-3P => serine (M00020)
Threonine biosynthesis, aspartate => homoserine => threonine (M00018)
Glycine cleavage system (M00621)
